Peptide metabolism in Vibrio parahaemolyticus PCV08 7
Subsystem of AGORA2 Vibrio parahaemolyticus PCV08 7, a genome-scale metabolic model of Vibrio parahaemolyticus PCV08 7, version 2.01. It holds 18 reactions and 7 genes.

- L-alanyl-L-aspartate + H2O <-> L-alanine + L-aspartate in the cytosol. Hydrolysis of L-alanyl-L-aspartate (EC 3.4.11.23), encoded by VPPCV08_RS0104035 or VPPCV08_RS0120320 or VPPCV08_RS0122035 or VPPCV08_RS0123520 or VPPCV08_RS0118170 or (WP_005460223.1 or VPPCV08_RS0123895) or VPPCV08_RS0118170.
- L-alanyl-L-glutamine + H2O <-> L-alanine + L-glutamine in the cytosol. Hydrolysis of L-alanyl-L-glutamine (EC 3.4.11.23), encoded by VPPCV08_RS0104035 or VPPCV08_RS0120320 or VPPCV08_RS0122035 or VPPCV08_RS0123520 or VPPCV08_RS0118170 or (WP_005460223.1 or VPPCV08_RS0123895) or VPPCV08_RS0118170.
- L-alanyl-L-glutamate + H2O <-> L-alanine + L-glutamate in the cytosol. Hydrolysis of L-alanyl-L-glutamate (EC 3.4.11.23), encoded by VPPCV08_RS0104035 or VPPCV08_RS0120320 or VPPCV08_RS0122035 or VPPCV08_RS0123520 or VPPCV08_RS0118170 or (VPPCV08_RS0123895 or WP_005460223.1) or VPPCV08_RS0118170.
- L-alanylglycine + H2O <-> L-alanine + Glycine in the cytosol. Hydrolysis of L-alanylglycine (EC 3.4.11.23), encoded by VPPCV08_RS0104035 or VPPCV08_RS0120320 or VPPCV08_RS0122035 or VPPCV08_RS0123520 or VPPCV08_RS0118170 or (WP_005460223.1 or VPPCV08_RS0123895) or VPPCV08_RS0118170.
- L-alanyl-L-histidine + H2O <-> L-alanine + L-histidine in the cytosol. Hydrolysis of L-alanyl-L-histidine (EC 3.4.11.23), encoded by VPPCV08_RS0104035 or VPPCV08_RS0120320 or VPPCV08_RS0122035 or VPPCV08_RS0123520 or VPPCV08_RS0118170 or (WP_005460223.1 or VPPCV08_RS0123895) or VPPCV08_RS0118170.
- L-alanyl-L-leucine + H2O <-> L-alanine + L-leucine in the cytosol. Hydrolysis of L-alanyl-L-leucine (EC 3.4.11.23), encoded by VPPCV08_RS0104035 or VPPCV08_RS0120320 or VPPCV08_RS0122035 or VPPCV08_RS0123520 or VPPCV08_RS0118170 or (VPPCV08_RS0123895 or WP_005460223.1) or VPPCV08_RS0118170.
- L-alanyl-L-threonine + H2O <-> L-alanine + L-threonine in the cytosol. Hydrolysis of L-alanyl-L-threonine (EC 3.4.11.23), encoded by VPPCV08_RS0104035 or VPPCV08_RS0120320 or VPPCV08_RS0122035 or VPPCV08_RS0123520 or VPPCV08_RS0118170 or (WP_005460223.1 or VPPCV08_RS0123895) or VPPCV08_RS0118170.
- H2O + L-methionyl-L-alanine <-> L-alanine + L-methionine in the cytosol. Hydrolysis of L-methionyl-L-alanine (EC 3.4.11.23), encoded by VPPCV08_RS0104035 or VPPCV08_RS0120320 or VPPCV08_RS0122035 or VPPCV08_RS0123520 or VPPCV08_RS0118170 or (VPPCV08_RS0123895 or WP_005460223.1) or VPPCV08_RS0118170.
- Glycyl-L-methionine + H2O <-> Glycine + L-methionine in the cytosol. Hydrolysis of Glycyl-L-methionine (EC 3.4.11.23), encoded by VPPCV08_RS0104035 or VPPCV08_RS0120320 or VPPCV08_RS0122035 or VPPCV08_RS0123520 or VPPCV08_RS0118170 or (VPPCV08_RS0123895 or WP_005460223.1) or VPPCV08_RS0118170.
- Glycyl-L-asparagine + H2O <-> L-asparagine + Glycine in the cytosol. Hydrolysis of Glycyl-L-asparagine (EC 3.4.11.23), encoded by VPPCV08_RS0104035 or VPPCV08_RS0120320 or VPPCV08_RS0122035 or VPPCV08_RS0123520 or VPPCV08_RS0118170 or (WP_005460223.1 or VPPCV08_RS0123895) or VPPCV08_RS0118170.
- Glycyl-L-aspartate + H2O <-> L-aspartate + Glycine in the cytosol. Hydrolysis of Glycyl-L-aspartate (EC 3.4.11.23), encoded by VPPCV08_RS0104035 or VPPCV08_RS0120320 or VPPCV08_RS0122035 or VPPCV08_RS0123520 or VPPCV08_RS0118170 or (WP_005460223.1 or VPPCV08_RS0123895) or VPPCV08_RS0118170.
- Glycyl-L-glutamine + H2O <-> L-glutamine + Glycine in the cytosol. Hydrolysis of Glycyl-L-glutamine (EC 3.4.11.23), encoded by VPPCV08_RS0104035 or VPPCV08_RS0120320 or VPPCV08_RS0122035 or VPPCV08_RS0123520 or VPPCV08_RS0118170 or (VPPCV08_RS0123895 or WP_005460223.1) or VPPCV08_RS0118170.
- Glycyl-L-glutamate + H2O <-> L-glutamate + Glycine in the cytosol. Hydrolysis of Glycyl-L-glutamate (EC 3.4.11.23), encoded by VPPCV08_RS0104035 or VPPCV08_RS0120320 or VPPCV08_RS0122035 or VPPCV08_RS0123520 or VPPCV08_RS0118170 or (VPPCV08_RS0123895 or WP_005460223.1) or VPPCV08_RS0118170.
- Glycylleucine + H2O <-> Glycine + L-leucine in the cytosol. Hydrolysis of Glycylleucine (EC 3.4.11.2), encoded by VPPCV08_RS0104035 or VPPCV08_RS0120320 or VPPCV08_RS0122035 or VPPCV08_RS0123520 or VPPCV08_RS0118170 or (WP_005460223.1 or VPPCV08_RS0123895) or VPPCV08_RS0118170.
- Glycylphenylalanine + H2O <-> Glycine + L-phenylalanine in the cytosol. Hydrolysis of Glycylphenylalanine (EC 3.4.11.2), encoded by VPPCV08_RS0104035 or VPPCV08_RS0120320 or VPPCV08_RS0122035 or VPPCV08_RS0123520 or VPPCV08_RS0118170 or (VPPCV08_RS0123895 or WP_005460223.1) or VPPCV08_RS0118170.
- Glycylproline + H2O <-> Glycine + L-proline in the cytosol. Hydrolysis of Prolylglycine (EC 3.4.13.18), encoded by VPPCV08_RS0104035 or VPPCV08_RS0120320 or VPPCV08_RS0122035 or VPPCV08_RS0123520 or VPPCV08_RS0118170 or (VPPCV08_RS0123895 or WP_005460223.1) or VPPCV08_RS0118170.
- Glycyl-L-tyrosine + H2O <-> Glycine + L-tyrosine in the cytosol. Hydrolysis of Glycyl-L-tyrosine (EC 3.4.11.23), encoded by VPPCV08_RS0104035 or VPPCV08_RS0120320 or VPPCV08_RS0122035 or VPPCV08_RS0123520 or VPPCV08_RS0118170 or (VPPCV08_RS0123895 or WP_005460223.1) or VPPCV08_RS0118170.
- Gly-Cys + H2O -> L-cysteine + Glycine in the cytosol. Gly-Cys aminopeptidase, encoded by VPPCV08_RS0104035 or VPPCV08_RS0120320 or VPPCV08_RS0122035 or VPPCV08_RS0123520 or VPPCV08_RS0118170 or (WP_005460223.1 or VPPCV08_RS0123895) or VPPCV08_RS0118170.

Genes: VPPCV08_RS0104035, VPPCV08_RS0120320, VPPCV08_RS0122035, VPPCV08_RS0123520, VPPCV08_RS0118170, WP_005460223.1, VPPCV08_RS0123895